A KEGG organism pathway
Organism: Xanthomonas campestris pv. campestris ATCC 33913 (Prokaryotes > Bacteria > other Gammaproteobacteria > Xanthomonas)
Projected from a reference pathway through KEGG orthologs, so not all of it need apply to this organism.

## Reactions
  sn-Glycerol 3-phosphate => 1-Acyl-sn-glycerol 3-phosphate. sn-Glycerol 3-phosphate + Acyl-CoA <=> 1-Acyl-sn-glycerol 3-phosphate + CoA (R00851, EC 2.3.1.15). Catalysed by glycerol-3-phosphate O-acyltransferase: plsB (XCC4128).
  1-Acyl-sn-glycerol 3-phosphate => Phosphatidate. Phosphatidate + CoA <=> 1-Acyl-sn-glycerol 3-phosphate + Acyl-CoA (R02241, EC 2.3.1.51). Catalysed by 1-acyl-sn-glycerol-3-phosphate acyltransferase: plsC (XCC4010).
  Glycerol => sn-Glycerol 3-phosphate. ATP + Glycerol <=> ADP + sn-Glycerol 3-phosphate (R00847, EC 2.7.1.30). Catalysed by glycerol kinase: glpK (XCC0358).
  1,2-Diacyl-sn-glycerol => Phosphatidate. ATP + 1,2-Diacyl-sn-glycerol <=> ADP + Phosphatidate (R02240, EC 2.7.1.107). Catalysed by diacylglycerol kinase (ATP): dgkA (XCC0782).
  D-Glyceraldehyde <=> D-Glycerate. D-Glyceraldehyde + NAD+ + H2O <=> D-Glycerate + NADH + H+ (R01752, EC 1.2.1.3). Catalysed by aldehyde dehydrogenase (NAD+): badH (XCC0809).
  D-Glycerate => 2-Phospho-D-glycerate. D-Glycerate + ATP <=> 2-Phospho-D-glycerate + ADP (R08572, EC 2.7.1.165). Catalysed by glycerate 2-kinase: glxK (XCC4226).
  Glycerol <=> D-Glyceraldehyde. Glycerol + NADP+ <=> D-Glyceraldehyde + NADPH + H+ (R01041, EC 1.1.1.2). Catalysed by alcohol dehydrogenase (NADP+): yahK (XCC0029).

## Compounds on the reference map, across all species
UDP-glucose; Acyl-CoA; sn-Glycerol 3-phosphate; D-Glucose 1-phosphate; Glycerone phosphate; Glycerol; Fatty acid; Acyl-[acyl-carrier protein]; Glycerone; 3-Phospho-D-glycerate; D-Glycerate; Phosphatidate; Triacylglycerol; D-Glyceraldehyde; 2-Phospho-D-glycerate; 1,2-Diacyl-sn-glycerol; 1-Acyl-sn-glycerol 3-phosphate; 3-Hydroxypropanal; 1-Acylglycerol; Acyl phosphate; Propane-1,3-diol; 1,2-Diacyl-3-beta-D-galactosyl-sn-glycerol; 3-D-Glucosyl-1,2-diacylglycerol; 2-Acyl-3-O-(beta-D-galactosyl)-sn-glycerol; 1,2-Diacyl-3-[3-(alpha-D-N-acetylneuraminyl)-beta-D-galactosyl]-sn-glycerol; 3-beta-D-Galactosyl-sn-glycerol; Digalactosyl-diacylglycerol; Acyl1-monogalactosyl-diacylglycerol; Diglucosyldiacylglycerol; Glycerophosphoglycoglycerolipid; Lipoteichoic acid; 1,2-Diacyl-3-alpha-D-glucosyl-sn-glycerol; alpha-Kojibiosyldiacylglycerol; UDP-6-sulfoquinovose; Sulfoquinovosyldiacylglycerol; Glycerophosphoglycoglycerolipid; Lipoteichoic acid; 1,2-Diacyl-3-O-[beta-D-galactosyl-(1->6)-beta-D-galactosyl]-sn-glycerol

This pathway is Glycerolipid metabolism - Xanthomonas campestris pv. campestris ATCC 33913.
KEGG pathway xcc00561
Class: Metabolism > Lipid metabolism

## Related pathways
  Glycolysis / Gluconeogenesis; Fatty acid degradation; Glycerophospholipid metabolism
